Drug metabolism - other enzymes in Chryseobacterium arthrosphaerae
Subsystem of 651561.15 (emmamglass/ProbioticsAndWomensHealth), a genome-scale metabolic model of Chryseobacterium arthrosphaerae. It holds 13 reactions and 14 genes.
The model file names no subsystems; reactions are grouped by the subsystem or pathway that their identifiers have in BiGG, VMH, KEGG or MetaCyc, so a group may be only a fragment of its pathway.
The model names genes by KEGG entries, such as carh:EGY05_11115. These are probably homologs, not this organism's own genes.

1. 5-fluorouridine:phosphate alpha-D-ribosyltransferase (rxn11757_c), EC 2.4.2.3
   Ribose 1-phosphate + 5-FU -> 5-Fluorouridine + Phosphate  (cytosol)
   Genes: carh:EGY05_11115 or carh:EGY05_07305

2. ATP:5-fluorouridine 5'-phosphotransferase (rxn11760_c), EC 2.7.1.48
   ATP + 5-Fluorouridine <-> 5-Fluorouridine monophosphate + ADP + H+  (cytosol)
   Genes: carh:EGY05_10210 or carh:EGY05_08385

3. acetyl-CoA:acetylhydrazine N-acetyltransferase (rxn11778_c), EC 2.3.1.5
   Acetylhydrazine + Acetyl-CoA -> Diacetylhydrazine + CoA  (cytosol)
   Genes: mthd:A3224_07940

4. acetyl-CoA: isoniazid N-acetyltransferase (rxn11776_c), EC 2.3.1.5
   Isoniazid + Acetyl-CoA -> N-Acetylisoniazid + CoA  (cytosol)
   Genes: mthd:A3224_07940

5. alpha-fluoro-beta-ureidopropionic acid amidohydrolase (rxn11756_c), EC 3.5.1.6
   2-Fluoro-3-ureidopropionic acid + H2O + 2 H+ -> alpha-Fluoro-beta-alanine + CO2 + NH3  (cytosol)
   Genes: cio:CEQ15_06385

6. 5-Fluorouridine Monophosphate:Diphosphate Phospho-Alpha-D-Ribosyl-Transferase (rxn11759_c), EC 2.4.2.10
   PRPP + 5-FU -> 5-Fluorouridine monophosphate + PPi + H+  (cytosol)
   Genes: carh:EGY05_17670

7. 5'-deoxy-5-fluorocytidine aminohydrolase (rxn11749_c), EC 3.5.4.5
   5'-Deoxy-5-fluorocytidine + H2O + H+ <-> Doxifluridine + NH3  (cytosol)
   Genes: carh:EGY05_15735 or carh:EGY05_18680 or dau:Daud_2046

8. ATP:5-fluorodeoxyuridine 5'-phosphotransferase (rxn11761_c), EC 2.7.1.21
   Floxuridine + ATP <-> 5-Fluorodeoxyuridine monophosphate + ADP + H+  (cytosol)
   Genes: carh:EGY05_21865

9. 6-Methylthiopurine 5'-Monophosphate Ribonucleotide:Diphosphate Phospho-D-Ribosyltransferase (rxn11766_c), EC 2.4.2.8
   6-Methylmercaptopurine + PRPP <-> 6-Methylthioinosine-5'-monophosphate + PPi + H+  (cytosol)
   Genes: carh:EGY05_03350

10. 6-Thioinosine 5'-Monophosphate:Diphosphate Phospho-D-Ribosyltransferase (rxn11765_c), EC 2.4.2.8
   Mercaptopurine + PRPP <-> 6-Thioinosine 5'-monophosphate + PPi + H+  (cytosol)
   Genes: carh:EGY05_03350

11. 6-thioinosine 5'-monophosphate:NAD+ oxidoreductase (rxn11768_c), EC 1.1.1.205
   6-Thioinosine 5'-monophosphate + H2O + NAD <-> 6-Thioxanthine 5'-monophosphate + NADH + H+  (cytosol)
   Genes: carh:EGY05_19705

12. 6-Thioxanthine 5'-Monophosphate:L-Glutamine Amido-Ligase (Amp-Forming) (rxn11772_c), EC 6.3.5.2
   6-Thioxanthine 5'-monophosphate + H2O + ATP + L-Glutamine <-> 6-Thioguanosine monophosphate + PPi + AMP + L-Glutamate + 3 H+  (cytosol)
   Genes: carh:EGY05_05635

13. 6-Thioguanosine Monophosphate:Diphosphate Phospho-D-Ribosyltransferase (rxn11773_c), EC 2.4.2.8
   Thioguanine + PRPP <-> PPi + H+ + 6-Thioguanosine monophosphate  (cytosol)
   Genes: carh:EGY05_03350